Organism: Algoriphagus aquimarinus. Proteins placed by automatic annotation (unreviewed entries).

Sub-pathway: (S)-dihydroorotate from bicarbonate
Step 1 of 3: carbamoyl-phosphate synthase (glutamine-hydrolyzing) (EC 6.3.5.5); glutaminase (EC 3.5.1.2). Genes: carA (SAMN04489723_10245, A0A1I0WCU2)
  hydrogencarbonate + L-glutamine + 2 ATP + H2O = carbamoyl phosphate + L-glutamate + 2 ADP + phosphate + 2 H(+) [RHEA:18633]
  L-glutamine + H2O = L-glutamate + NH4(+) [RHEA:15889]
Step 2 of 3: aspartate carbamoyltransferase (EC 2.1.3.2). Genes: pyrB (SAMN04489723_12619, A0A1I1CBW4)
  carbamoyl phosphate + L-aspartate = N-carbamoyl-L-aspartate + phosphate + H(+) [RHEA:20013]

Sub-pathway: orotate from (S)-dihydroorotate (quinone route)
Step 1 of 1: dihydroorotate dehydrogenase (quinone) (EC 1.3.5.2). Genes: pyrD (SAMN04489723_102167, A0A1I0WKF5)
  (S)-dihydroorotate + a quinone = orotate + a quinol [RHEA:30187]

Sub-pathway: UMP from orotate
Step 1 of 2: orotate phosphoribosyltransferase (EC 2.4.2.10). Genes: pyrE (SAMN04489723_107216, A0A1I1A6C4)
  orotidine 5'-phosphate + diphosphate = orotate + 5-phospho-alpha-D-ribose 1-diphosphate [RHEA:10380]
Step 2 of 2: orotidine-5'-phosphate decarboxylase (EC 4.1.1.23). Genes: pyrF (SAMN04489723_10152, A0A1I0V7E6)
  orotidine 5'-phosphate + H(+) = UMP + CO2 [RHEA:11596]

Pathway: UMP biosynthesis via de novo pathway (pyrimidine metabolism) in Algoriphagus aquimarinus.
